L-proline biosynthesis in Erwinia typographi

Class: Amino-acid biosynthesis. Proteins placed by automatic annotation (unreviewed entries).

Sub-pathway: L-glutamate 5-semialdehyde from L-glutamate
Step 1 of 2: glutamate 5-kinase (EC 2.7.2.11). Genes: proB (NG99_24910, A0A0A3YMB4)
  L-glutamate + ATP = L-glutamyl 5-phosphate + ADP [RHEA:14877]
Step 2 of 2: glutamate-5-semialdehyde dehydrogenase (EC 1.2.1.41). Genes: proA (NG99_24915, A0A0A3YJ41)
  L-glutamate 5-semialdehyde + phosphate + NADP(+) = L-glutamyl 5-phosphate + NADPH + H(+) [RHEA:19541]

Sub-pathway: L-proline from L-glutamate 5-semialdehyde
Step 1 of 1: pyrroline-5-carboxylate reductase (EC 1.5.1.2). Genes: proC (NG99_24815, A0A0A3YN27)
  L-proline + NADP(+) = (S)-1-pyrroline-5-carboxylate + NADPH + 2 H(+) [RHEA:14109]
  L-proline + NAD(+) = (S)-1-pyrroline-5-carboxylate + NADH + 2 H(+) [RHEA:14105]
